# Acinetobacter baumannii KAB01

Carbohydrate-active enzymes of this genome, by CAZy family (locus or protein name [GenBank protein]).
Taxonomy ID: 470
Lineage: cellular organisms; Bacteria; Pseudomonadati; Pseudomonadota; Gammaproteobacteria; Moraxellales; Moraxellaceae; Acinetobacter; Acinetobacter calcoaceticus/baumannii complex
Glycoside Hydrolases (GH) in 18 proteins; GlycosylTransferases (GT) in 27 proteins; Carbohydrate Esterases (CE) in 4 proteins; Carbohydrate-Binding Modules (CBM) in 5 proteins

GH3
  KAB01_00538 (NagZ) [AOX68447.1]
GH23
  KAB01_03909 (fragment) [AOX71748.1]
  KAB01_03352 [AOX71208.1]
  KAB01_03009 [AOX70886.1]
  KAB01_00209 [AOX68128.1]
  KAB01_03012 [AOX70889.1]
GH23+CBM50+CBM50+CBM50+CBM50+CBM50+CBM50+CBM50+CBM50
  KAB01_01271 [AOX69164.1]
GH25
  KAB01_00218 [AOX68137.1]
GH103
  KAB01_02670 [AOX70553.1]
  KAB01_00030 [AOX67961.1]
GH108
  KAB01_01364 [AOX69254.1]
  KAB01_01245 [AOX69138.1]
  KAB01_02308 [AOX70196.1]
GHnc
  KAB01_03710 (fragment) [AOX71554.1]
  KAB01_02914 [AOX70792.1]
  KAB01_02671 [AOX70554.1]
GT2
  KAB01_02578 (fragment) [AOX70466.1]
  KAB01_00558 [AOX68467.1]
  KAB01_03270 (fragment) [AOX71137.1]
  KAB01_01076 [AOX68969.1]
  KAB01_02577 (fragment) [AOX70465.1]
  KAB01_03271 (fragment) [AOX71138.1]
  KAB01_02873 [AOX70752.1]
  KAB01_02975 [AOX70853.1]
  KAB01_00094 [AOX68020.1]
  KAB01_02503 [AOX70391.1]
GT4
  KAB01_00540 [AOX68449.1]
  KAB01_00474 [AOX68383.1]
  KAB01_03269 [AOX71136.1]
GT19
  KAB01_01858 (LpxB) [AOX69746.1]
GT20
  KAB01_00814 [AOX68714.1]
GT25
  KAB01_03267 [AOX71134.1]
GT28
  KAB01_03681 (MurG) [AOX71525.1]
GT30
  KAB01_03654 (KdtA) [AOX71498.1]
GT51
  KAB01_02634 [AOX70518.1]
  KAB01_01127 (MtgA) [AOX69020.1]
  KAB01_03527 [AOX71379.1]
GT52
  KAB01_00091 [AOX68017.1]
GT83
  KAB01_02977 (fragment) [AOX70855.1]
GT119
  KAB01_02669 (FtsW) [AOX70552.1]
  KAB01_00291 (FtsW) [AOX68210.1]
GTnc
  KAB01_00087 (PsaD) [AOX68013.1]
  KAB01_00093 (Gtr17) [AOX68019.1]
CE4
  KAB01_03696 [AOX71540.1]
  KAB01_02504 [AOX70392.1]
CE4+GH153
  KAB01_01075 [AOX68968.1]
CE11
  KAB01_03675 (LpxC) [AOX71519.1]
CBM50
  KAB01_00831 [AOX68731.1]
  KAB01_02813 (NlpD) [AOX70692.1]
  KAB01_00195 [AOX68119.1]
CBM50+GH19
  KAB01_03711 (fragment) [AOX71555.1]